N-acetylneuraminate metabolism in Streptomyces nanshensis

Class: Amino-sugar metabolism. Proteins placed by automatic annotation (unreviewed entries).

Member: N-acylneuraminate cytidylyltransferase (EC 2.7.7.43). Genes: AN218_11930 (A0A1E7L6D5), AN221_42940 (A0A1E7LEL6)
  an N-acylneuraminate + CTP = a CMP-N-acyl-beta-neuraminate + diphosphate [RHEA:11344]
